A KEGG organism pathway
Organism: Sander lucioperca (pikeperch) (Eukaryotes > Animals > Fishes > other Teleostei)
Projected from a reference pathway through KEGG orthologs, so not all of it need apply to this organism.

Reaction sequence 1
(1) Pyruvate + Thiamin diphosphate => 2-(alpha-Hydroxyethyl)thiamine diphosphate. Pyruvate + Thiamin diphosphate <=> 2-(alpha-Hydroxyethyl)thiamine diphosphate + CO2 (R00014, EC 1.2.4.1). Catalysed by pyruvate dehydrogenase E1 component subunit alpha: pdha1b (116040025), pdha1a (116064782); pyruvate dehydrogenase E1 component subunit beta: pdhb (116047792).
(2) 2-(alpha-Hydroxyethyl)thiamine diphosphate + Enzyme N6-(lipoyl)lysine <=> [Dihydrolipoyllysine-residue acetyltransferase] S-acetyldihydrolipoyllysine + Thiamin diphosphate (R03270, EC 1.2.4.1). Catalysed by pyruvate dehydrogenase E1 component subunit alpha: pdha1b, pdha1a; pyruvate dehydrogenase E1 component subunit beta: pdhb.
(3) [Dihydrolipoyllysine-residue acetyltransferase] S-acetyldihydrolipoyllysine => Acetyl-CoA + Enzyme N6-(dihydrolipoyl)lysine. Acetyl-CoA + Enzyme N6-(dihydrolipoyl)lysine <=> CoA + [Dihydrolipoyllysine-residue acetyltransferase] S-acetyldihydrolipoyllysine (R02569, EC 2.3.1.12). Catalysed by pyruvate dehydrogenase E2 component (dihydrolipoyllysine-residue acetyltransferase): dlat (116064946).
Alternative to steps 1-3: Pyruvate => Acetyl-CoA. Pyruvate + CoA + NAD+ <=> Acetyl-CoA + CO2 + NADH + H+ (R00209, EC 1.2.1.104). Catalysed by pyruvate dehydrogenase E1 component subunit alpha: pdha1b, pdha1a; pyruvate dehydrogenase E1 component subunit beta: pdhb; dihydrolipoyl dehydrogenase: dldh (116036328); pyruvate dehydrogenase E2 component (dihydrolipoyllysine-residue acetyltransferase): dlat.
(4) Enzyme N6-(dihydrolipoyl)lysine <=> Enzyme N6-(lipoyl)lysine. Enzyme N6-(dihydrolipoyl)lysine + NAD+ <=> Enzyme N6-(lipoyl)lysine + NADH + H+ (R07618, EC 1.8.1.4). Catalysed by dihydrolipoyl dehydrogenase: dldh.

Reaction sequence 2
(1) Glycine + Lipoylprotein <=> [Protein]-S8-aminomethyldihydrolipoyllysine + CO2 (R03425, EC 1.4.4.2). Catalysed by glycine cleavage system P protein (glycine dehydrogenase): gldc (116053988).
(2) [Protein]-S8-aminomethyldihydrolipoyllysine + Tetrahydrofolate <=> Dihydrolipoylprotein + 5,10-Methylenetetrahydrofolate + Ammonia (R04125, EC 2.1.2.10). Catalysed by glycine cleavage system T protein (aminomethyltransferase): amt (116040842).
(3) Dihydrolipoylprotein <=> Lipoylprotein. Dihydrolipoylprotein + NAD+ <=> Lipoylprotein + NADH + H+ (R03815, EC 1.8.1.4). Catalysed by dihydrolipoyl dehydrogenase: dldh.
(4) From the substrate of step 2: Glycine + Tetrahydrofolate => Ammonia + 5,10-Methylenetetrahydrofolate. Glycine + Tetrahydrofolate + NAD+ <=> 5,10-Methylenetetrahydrofolate + Ammonia + CO2 + NADH + H+ (R01221, EC 1.4.1.27). Catalysed by glycine cleavage system P protein (glycine dehydrogenase): gldc; dihydrolipoyl dehydrogenase: dldh; glycine cleavage system T protein (aminomethyltransferase): amt; glycine cleavage system H protein: gcshb (116034003), 116045713.

Reaction sequence 3
(1) Octanoyl-[acp] => [Glycine cleavage system H]-N6-octanoyl-L-lysine. Octanoyl-[acp] + Glycine cleavage system H <=> [Glycine cleavage system H]-N6-octanoyl-L-lysine + Acyl-carrier protein (R12428, EC 2.3.1.181). Catalysed by lipoyl(octanoyl) transferase 2: lipt2 (116057913).
(2) [Glycine cleavage system H]-N6-octanoyl-L-lysine => Dihydrolipoylprotein. [Glycine cleavage system H]-N6-octanoyl-L-lysine + [Fe-S] cluster scaffold protein carrying a [4Fe-4S]2+ cluster + 2 S-Adenosyl-L-methionine + 2 Reduced [2Fe-2S] ferredoxin + 8 H+ <=> Dihydrolipoylprotein + [Fe-S] cluster scaffold protein + 2 Hydrogen sulfide + 4 Fe2+ + 2 L-Methionine + 2 5'-Deoxyadenosine + 2 Oxidized [2Fe-2S] ferredoxin (R12424, EC 2.8.1.8). Catalysed by lipoyl synthase: lias (116040409).
(3) Dihydrolipoylprotein => Enzyme N6-(dihydrolipoyl)lysine. Dihydrolipoylprotein + Lipoyl-carrier protein E2 <=> Glycine cleavage system H + Enzyme N6-(dihydrolipoyl)lysine (R12432, EC 2.3.1.204). Catalysed by lipoyltransferase 1: lipt1 (116055642).

Reaction sequence 4
(1) Octanoyl-[acp] => [Lipoyl-carrier protein E2]-N6-octanoyl-L-lysine. Octanoyl-[acp] + Lipoyl-carrier protein E2 <=> [Lipoyl-carrier protein E2]-N6-octanoyl-L-lysine + Acyl-carrier protein (R12427, EC 2.3.1.181). Catalysed by lipoyltransferase 1: lipt1.
(2) [Lipoyl-carrier protein E2]-N6-octanoyl-L-lysine => Enzyme N6-(dihydrolipoyl)lysine. [Lipoyl-carrier protein E2]-N6-octanoyl-L-lysine + [Fe-S] cluster scaffold protein carrying a [4Fe-4S]2+ cluster + 2 S-Adenosyl-L-methionine + 2 Reduced [2Fe-2S] ferredoxin + 8 H+ <=> Enzyme N6-(dihydrolipoyl)lysine + [Fe-S] cluster scaffold protein + 2 Hydrogen sulfide + 4 Fe2+ + 2 L-Methionine + 2 5'-Deoxyadenosine + 2 Oxidized [2Fe-2S] ferredoxin (R12423, EC 2.8.1.8). Catalysed by lipoyl synthase: lias.
(3) From the substrate of step 1: Octanoyl-[acp] => [Glycine cleavage system H]-N6-octanoyl-L-lysine. Reaction R12428 (lipt2), as in step 1 of reaction sequence 3.
(4) [Glycine cleavage system H]-N6-octanoyl-L-lysine => Dihydrolipoylprotein. Reaction R12424 (lias), as in step 2 of reaction sequence 3.

Further reactions
Links Enzyme N6-(dihydrolipoyl)lysine + 2-Methylpropanoyl-CoA and [Dihydrolipoyllysine-residue (2-methylpropanoyl)transferase] S-(2-methylpropanoyl)dihydrolipoyllysine. 2-Methylpropanoyl-CoA + Enzyme N6-(dihydrolipoyl)lysine <=> CoA + [Dihydrolipoyllysine-residue (2-methylpropanoyl)transferase] S-(2-methylpropanoyl)dihydrolipoyllysine (R02662, EC 2.3.1.168). Catalysed by 2-oxoisovalerate dehydrogenase E2 component (dihydrolipoyl transacylase): dbt (116034470).
Links Enzyme N6-(dihydrolipoyl)lysine + (S)-2-Methylbutanoyl-CoA and [Dihydrolipoyllysine-residue (2-methylpropanoyl)transferase] S-(2-methylbutanoyl)dihydrolipoyllysine. (S)-2-Methylbutanoyl-CoA + Enzyme N6-(dihydrolipoyl)lysine <=> CoA + [Dihydrolipoyllysine-residue (2-methylpropanoyl)transferase] S-(2-methylbutanoyl)dihydrolipoyllysine (R03174, EC 2.3.1.168). Catalysed by 2-oxoisovalerate dehydrogenase E2 component (dihydrolipoyl transacylase): dbt.
Links Enzyme N6-(dihydrolipoyl)lysine + 3-Methylbutanoyl-CoA and [Dihydrolipoyllysine-residue (2-methylpropanoyl)transferase] S-(3-methylbutanoyl)dihydrolipoyllysine. 3-Methylbutanoyl-CoA + Enzyme N6-(dihydrolipoyl)lysine <=> CoA + [Dihydrolipoyllysine-residue (2-methylpropanoyl)transferase] S-(3-methylbutanoyl)dihydrolipoyllysine (R04097, EC 2.3.1.168). Catalysed by 2-oxoisovalerate dehydrogenase E2 component (dihydrolipoyl transacylase): dbt.
2-Oxoglutarate + Thiamin diphosphate => 3-Carboxy-1-hydroxypropyl-ThPP. 2-Oxoglutarate + Thiamin diphosphate <=> 3-Carboxy-1-hydroxypropyl-ThPP + CO2 (R00621, EC 1.2.4.2). Catalysed by 2-oxoglutarate dehydrogenase E1 component: ogdhb (116041777), ogdhl (116054464), ogdha (116056665).
3-Carboxy-1-hydroxypropyl-ThPP + Enzyme N6-(lipoyl)lysine <=> [Dihydrolipoyllysine-residue succinyltransferase] S-succinyldihydrolipoyllysine + Thiamin diphosphate (R03316, EC 1.2.4.2). Catalysed by 2-oxoglutarate dehydrogenase E1 component: ogdhb, ogdhl, ogdha.
Links Thiamin diphosphate + 3-Methyl-2-oxobutanoic acid and 2-Methyl-1-hydroxypropyl-ThPP. 3-Methyl-2-oxobutanoic acid + Thiamin diphosphate <=> 2-Methyl-1-hydroxypropyl-ThPP + CO2 (R07599, EC 1.2.4.4). Catalysed by 2-oxoisovalerate dehydrogenase E1 component subunit alpha: bckdha (116041144); 2-oxoisovalerate dehydrogenase E1 component subunit beta: bckdhb (116066610).
Links 2-Methyl-1-hydroxypropyl-ThPP + Enzyme N6-(lipoyl)lysine and Thiamin diphosphate + [Dihydrolipoyllysine-residue (2-methylpropanoyl)transferase] S-(2-methylpropanoyl)dihydrolipoyllysine. 2-Methyl-1-hydroxypropyl-ThPP + Enzyme N6-(lipoyl)lysine <=> [Dihydrolipoyllysine-residue (2-methylpropanoyl)transferase] S-(2-methylpropanoyl)dihydrolipoyllysine + Thiamin diphosphate (R07600, EC 1.2.4.4). Catalysed by 2-oxoisovalerate dehydrogenase E1 component subunit alpha: bckdha; 2-oxoisovalerate dehydrogenase E1 component subunit beta: bckdhb.
Links Thiamin diphosphate + 4-Methyl-2-oxopentanoate and 3-Methyl-1-hydroxybutyl-ThPP. 4-Methyl-2-oxopentanoate + Thiamin diphosphate <=> 3-Methyl-1-hydroxybutyl-ThPP + CO2 (R07601, EC 1.2.4.4). Catalysed by 2-oxoisovalerate dehydrogenase E1 component subunit alpha: bckdha; 2-oxoisovalerate dehydrogenase E1 component subunit beta: bckdhb.
Links 3-Methyl-1-hydroxybutyl-ThPP + Enzyme N6-(lipoyl)lysine and Thiamin diphosphate + [Dihydrolipoyllysine-residue (2-methylpropanoyl)transferase] S-(3-methylbutanoyl)dihydrolipoyllysine. 3-Methyl-1-hydroxybutyl-ThPP + Enzyme N6-(lipoyl)lysine <=> [Dihydrolipoyllysine-residue (2-methylpropanoyl)transferase] S-(3-methylbutanoyl)dihydrolipoyllysine + Thiamin diphosphate (R07602, EC 1.2.4.4). Catalysed by 2-oxoisovalerate dehydrogenase E1 component subunit alpha: bckdha; 2-oxoisovalerate dehydrogenase E1 component subunit beta: bckdhb.
Links Thiamin diphosphate + (S)-3-Methyl-2-oxopentanoic acid and 2-Methyl-1-hydroxybutyl-ThPP. (S)-3-Methyl-2-oxopentanoic acid + Thiamin diphosphate <=> 2-Methyl-1-hydroxybutyl-ThPP + CO2 (R07603, EC 1.2.4.4). Catalysed by 2-oxoisovalerate dehydrogenase E1 component subunit alpha: bckdha; 2-oxoisovalerate dehydrogenase E1 component subunit beta: bckdhb.
Links 2-Methyl-1-hydroxybutyl-ThPP + Enzyme N6-(lipoyl)lysine and Thiamin diphosphate + [Dihydrolipoyllysine-residue (2-methylpropanoyl)transferase] S-(2-methylbutanoyl)dihydrolipoyllysine. 2-Methyl-1-hydroxybutyl-ThPP + Enzyme N6-(lipoyl)lysine <=> [Dihydrolipoyllysine-residue (2-methylpropanoyl)transferase] S-(2-methylbutanoyl)dihydrolipoyllysine + Thiamin diphosphate (R07604, EC 1.2.4.4). Catalysed by 2-oxoisovalerate dehydrogenase E1 component subunit alpha: bckdha; 2-oxoisovalerate dehydrogenase E1 component subunit beta: bckdhb.
Thiamin diphosphate + 2-Oxoadipate => 4-Carboxy-1-hydroxybutyryl-ThPP. 2-Oxoadipate + Thiamin diphosphate <=> 4-Carboxy-1-hydroxybutyryl-ThPP + CO2 (R13166, EC 1.2.4.-). Catalysed by 2-oxoadipate dehydrogenase E1 component: dhtkd1 (116038313).
4-Carboxy-1-hydroxybutyryl-ThPP + Enzyme N6-(lipoyl)lysine <=> [Dihydrolipoyllysine-residue succinyltransferase] S-glutaryldihydrolipoyllysine + Thiamin diphosphate (R13167, EC 1.2.4.-). Catalysed by 2-oxoadipate dehydrogenase E1 component: dhtkd1.
[Dihydrolipoyllysine-residue succinyltransferase] S-glutaryldihydrolipoyllysine => Enzyme N6-(dihydrolipoyl)lysine + Glutaryl-CoA. Glutaryl-CoA + Enzyme N6-(dihydrolipoyl)lysine <=> CoA + [Dihydrolipoyllysine-residue succinyltransferase] S-glutaryldihydrolipoyllysine (R02571, EC 2.3.1.61). Catalysed by 2-oxoglutarate dehydrogenase E2 component (dihydrolipoamide succinyltransferase): dlst (116035574), 116066177.
[Dihydrolipoyllysine-residue succinyltransferase] S-succinyldihydrolipoyllysine => Succinyl-CoA + Enzyme N6-(dihydrolipoyl)lysine. Succinyl-CoA + Enzyme N6-(dihydrolipoyl)lysine <=> CoA + [Dihydrolipoyllysine-residue succinyltransferase] S-succinyldihydrolipoyllysine (R02570, EC 2.3.1.61). Catalysed by 2-oxoglutarate dehydrogenase E2 component (dihydrolipoamide succinyltransferase): dlst, 116066177.
Lipoyl-AMP => Enzyme N6-(lipoyl)lysine. Lipoyl-AMP + Lipoyl-carrier protein E2 <=> Enzyme N6-(lipoyl)lysine + AMP (R12450). Catalysed by lipoyltransferase 1: lipt1.

This pathway is Lipoic acid metabolism - Sander lucioperca (pikeperch).
KEGG pathway sluc00785
Class: Metabolism > Metabolism of cofactors and vitamins

Modules complete in this genome
Glycine cleavage system (M00621)
Pyruvate oxidation, pyruvate => acetyl-CoA (M00307)
Lipoic acid biosynthesis, eukaryotes, octanoyl-ACP => dihydrolipoyl-H (M00882)
Lipoic acid biosynthesis, animals and bacteria, octanoyl-ACP => dihydrolipoyl-H => dihydrolipoyl-E2 (M00883)
